Pathway: Lysine degradation - Aequorivita iocasae
KEGG pathway aic00310
Organism: Aequorivita iocasae (Prokaryotes > Bacteria > Bacteroidota > Aequorivita)
Genes are placed on KEGG's reference pathway by orthology. The organism may not use every step.
Class: Metabolism > Amino acid metabolism

## Reactions
  5-Oxopentanoate <=> Glutarate. 5-Oxopentanoate + NAD+ + H2O <=> Glutarate + NADH + H+ (R02401, EC 1.2.1.20). Catalysed by succinate-semialdehyde dehydrogenase / glutarate-semialdehyde dehydrogenase: JK629_13280, JK629_04205.
  Glutaryl-CoA => Crotonoyl-CoA. Glutaryl-CoA + Electron-transferring flavoprotein <=> Crotonoyl-CoA + Reduced electron-transferring flavoprotein + CO2 (R02488, EC 1.3.8.6). Catalysed by glutaryl-CoA dehydrogenase: JK629_03315, JK629_03670.
  Acetoacetyl-CoA => Acetyl-CoA. 2 Acetyl-CoA <=> CoA + Acetoacetyl-CoA (R00238, EC 2.3.1.9). Catalysed by acetyl-CoA C-acetyltransferase: JK629_13010.
  L-2-Aminoadipate 6-semialdehyde <=> L-2-Aminoadipate (R13037). Catalysed by L-aminoadipate-semialdehyde dehydrogenase: JK629_05330.
  [Dihydrolipoyllysine-residue succinyltransferase] S-glutaryldihydrolipoyllysine => Glutaryl-CoA. Glutaryl-CoA + Enzyme N6-(dihydrolipoyl)lysine <=> CoA + [Dihydrolipoyllysine-residue succinyltransferase] S-glutaryldihydrolipoyllysine (R02571, EC 2.3.1.61). Catalysed by 2-oxoglutarate dehydrogenase E2 component (dihydrolipoamide succinyltransferase): odhB (JK629_06030), JK629_08155, JK629_09570.
  Enzyme N6-(dihydrolipoyl)lysine => Enzyme N6-(lipoyl)lysine. Enzyme N6-(dihydrolipoyl)lysine + NAD+ <=> Enzyme N6-(lipoyl)lysine + NADH + H+ (R07618, EC 1.8.1.4). Catalysed by dihydrolipoyl dehydrogenase: lpdA (JK629_12210), lpdA (JK629_14050).
  4-Trimethylammoniobutanal => 4-Trimethylammoniobutanoate. 4-Trimethylammoniobutanal + NAD+ + H2O <=> 4-Trimethylammoniobutanoate + NADH + H+ (R03283, EC 1.2.1.3). Catalysed by aldehyde dehydrogenase (NAD+): JK629_10405.
